Organism: Chelatococcus caeni. Proteins placed by automatic annotation (unreviewed entries).

Sub-pathway: UMP from uracil
Step 1 of 1: uracil phosphoribosyltransferase (EC 2.4.2.9). Genes: upp (GGR16_002267, A0A840C0Q7)
  UMP + diphosphate = 5-phospho-alpha-D-ribose 1-diphosphate + uracil [RHEA:13017]

Pathway: UMP biosynthesis via salvage pathway (pyrimidine metabolism) in Chelatococcus caeni.
